# tRNA Charging (SMP0389724)

Organism: Kingella oralis ATCC 51147
Category: Metabolite Pathway / Metabolic
Propagated by homology from SMP0000820

## Description
This pathway is a compilation of Escherichia coli tRNA charging reactions involving amino acids transported into the cell. The aminoacyl-tRNA synthetase is an enzyme that attaches the appropriate amino acid onto its tRNA by catalyzing the esterification of a specific cognate amino acid or its precursor to one of all its compatible cognate tRNAs to form an aminoacyl-tRNA, which plays an important role in RNA translation. 20 different Aminoacyl-tRNA synthetases can make 20 different types of aa-tRNA for each amino acid according to the genetic code. This process is called "charging" or "loading" the tRNA with amino acid. Ribosome can transfer the amino acid from tRNA to a growing peptide after the tRNA is charged.

## Compounds and other labels in the diagram
Amino acid; Glycine; Glycyl-tRNA(Gly); Isoleucine--tRNA ligase; L-Alanine; L-Alanyl-tRNA(Ala); L-Arginine; L-Arginyl-tRNA(Arg); L-Asparagine; L-Asparaginyl-tRNA(Asn); L-Aspartic acid; L-Aspartyl-tRNA(Asp); L-Cysteine; L-Cysteinyl-tRNA(Cys); L-Glutamic acid; L-Glutamine; L-Glutaminyl-tRNA(Gln); L-Glutamyl-tRNA(Glu); L-Histidine; L-Histidyl-tRNA(His); L-Isoleucine; L-Isoleucyl-tRNA(Ile); L-Leucine; L-Leucyl-tRNA(Leu); L-Lysine; L-Lysyl-tRNA(Lys); L-Methionine; L-methionyl-tRNA(Met); L-Phenylalanine; L-Phenylalanyl-tRNA(Phe); L-Proline; L-Prolyl-tRNA(Pro); L-Serine; L-Seryl-tRNA(Ser); L-Threonine; L-Threonyl-tRNA(Thr); L-Tryptophan; L-Tryptophyl-tRNA(Trp); L-Tyrosine; L-Tyrosyl-tRNA(Tyr); L-Valine; L-Valyl-tRNA(Val); Ornithine; Protein; tRNA(Ala); tRNA(Arg); tRNA(Asn); tRNA(Asp); tRNA(Cys); tRNA(Gln); tRNA(Glu); tRNA(gly); tRNA(His); tRNA(Ile); tRNA(Leu); tRNA(Lys);  tRNA(Met); tRNA(Phe); tRNA(Pro); tRNA(Ser); tRNA(Thr); tRNA(Trp); tRNA(Tyr); tRNA(Val)